Organism: Natronorubrum daqingense. Proteins placed by automatic annotation (unreviewed entries).

Sub-pathway: sn-glycerol 3-phosphate from glycerol
Step 1 of 1: glycerol kinase (EC 2.7.1.30). Genes: glpK (SAMN05421809_1483, A0A1N7C2X3)
  glycerol + ATP = sn-glycerol 3-phosphate + ADP + H(+) [RHEA:21644]

Sub-pathway: glycerone phosphate from sn-glycerol 3-phosphate (anaerobic route)
Step 1 of 1: glycerol-3-phosphate dehydrogenase (EC 1.1.5.3). Genes: SAMN05421809_1484 (A0A1N7C2Z0)
  a quinone + sn-glycerol 3-phosphate = dihydroxyacetone phosphate + a quinol [RHEA:18977]

Pathway: glycerol degradation via glycerol kinase pathway (polyol metabolism) in Natronorubrum daqingense.
